Glycine and Serine Metabolism in Lactobacillus hominis DSM 23910 CRBIP 24 179 type strain CRBIP 24 179
Subsystem of EMBL GEMs Lactobacillus hominis DSM 23910 CRBIP 24 179 type strain CRBIP 24 179, a genome-scale metabolic model of Lactobacillus hominis DSM 23910 CRBIP 24 179 type strain CRBIP 24 179. It holds 4 reactions and 3 genes.
The model file names no subsystems; reactions are grouped by the subsystem or pathway that their identifiers have in BiGG, VMH, KEGG or MetaCyc, so a group may be only a fragment of its pathway.

reaction | equation | compartment | EC | gene rule | PMID
D-serine dehydrogenase | NADP+ + D-Serine <-> 2-Aminomalonate semialdehyde + H+ + NADPH | cytosol | - | BN55_RS03245 [WP_008470328_1] | -
L-serine dehydrogenase | NADP+ + L-Serine <-> 2-Aminomalonate semialdehyde + H+ + NADPH | cytosol | 1.1.1.276 | BN55_RS03245 [WP_008470328_1] | -
Glycerate kinase | ATP + (R)-Glycerate -> D-Glycerate 2-phosphate + ADP + H+ | cytosol | 2.7.1.31 | BN55_RS01520 [WP_008469838_1] | -
Phosphoserine phosphatase (L-serine) | H2O + O-Phospho-L-serine -> Phosphate + L-Serine | cytosol | 3.1.3.3 | BN55_RS07290 [WP_008471411_1] | -